A KEGG organism pathway
Organism: Rissa tridactyla (black-legged kittiwake) (Eukaryotes > Animals > Birds > other Neoaves)
Projected from a reference pathway through KEGG orthologs, so not all of it need apply to this organism.

Genes:
- PSMA1 (128909396): proteasome subunit alpha type-1 [K02725; EC 3.4.25.1]
- PSMA2 (128905406): proteasome subunit alpha type-2 [K02726; EC 3.4.25.1]
- PSMA3 (128909575): proteasome subunit alpha type-3 isoform X1 [K02727; EC 3.4.25.1]
- PSMA4 (128915319): proteasome subunit alpha type-4 [K02728; EC 3.4.25.1]
- PSMA5 (128900402): proteasome subunit alpha type-5 isoform X1 [K02729; EC 3.4.25.1]
- PSMA6 (128908169): proteasome subunit alpha type-6 isoform X1 [K02730; EC 3.4.25.1]
- PSMA7 (128916453): proteasome subunit alpha type-7 [K02731; EC 3.4.25.1]
- PSMB1 (128906944): proteasome subunit beta type-1 [K02732; EC 3.4.25.1]
- PSMB2 (128918911): proteasome subunit beta type-2 isoform X1 [K02734; EC 3.4.25.1]
- PSMB3 (128919073): proteasome subunit beta type-3 [K02735; EC 3.4.25.1]
- PSMB4 (128900867): proteasome subunit beta type-4 [K02736; EC 3.4.25.1]
- 128903907: LOW QUALITY PROTEIN: proteasome subunit beta type-5-like [K02737; EC 3.4.25.1]
- PSMB7 (128917364): proteasome subunit beta type-7 isoform X1 [K02739; EC 3.4.25.1]
- PSMD2 (128911615): 26S proteasome regulatory subunit N1 [K03028]
- PSMD4 (128901055): 26S proteasome regulatory subunit N10 [K03029]
- PSMD14 (128912762): 26S proteasome non-ATPase regulatory subunit 14 [K03030]
- PSMD1 (128910874): 26S proteasome regulatory subunit N2 [K03032]
- PSMD3 (128919139): 26S proteasome regulatory subunit N3 [K03033]
- PSMD12 (128917759): 26S proteasome regulatory subunit N5 [K03035]
- PSMD11 (128919261): 26S proteasome regulatory subunit N6 [K03036]
- PSMD6 (128915767): 26S proteasome regulatory subunit N7 [K03037]
- PSMD7 (128908420): 26S proteasome regulatory subunit N8 [K03038]
- PSMD13 (128908407): 26S proteasome regulatory subunit N9 [K03039]
- PSMC2 (128919234): 26S proteasome regulatory subunit T1 [K03061]
- PSMC1 (128909522): 26S proteasome regulatory subunit T2 [K03062]
- PSMC6 (128908949): 26S proteasome regulatory subunit T4 [K03064]
- PSMC3 (128908566): 26S proteasome regulatory subunit T5 [K03065]
- PSMC5 (128919410): 26S proteasome regulatory subunit T6 [K03066]
- IFNG (128917981): interferon gamma [K04687]
- ADRM1 (128916484): 26S proteasome regulatory subunit N13 [K06691]
- PSMD9 (128917232): 26S proteasome regulatory subunit N4 [K06693]
- PSME3 (128919203): proteasome activator complex subunit 3 [K06698]
- PSME4 (128907787): proteasome activator subunit 4 [K06699]
- PSMF1 (128916681): proteasome inhibitor PI31 subunit [K06700]
- SEM1 (128905820): 26S proteasome complex subunit SEM1 [K10881]
- POMP (128917479): proteasome maturation protein [K11599]

Name of this pathway: Proteasome - Rissa tridactyla (black-legged kittiwake)
KEGG pathway rtd03050
Class: Genetic Information Processing > Folding, sorting and degradation
